Menaquinone biosynthesis in Luteimonas chenhongjianii

Class: Quinol/quinone metabolism. Proteins placed by automatic annotation (unreviewed entries).

Sub-pathway: menaquinol from 1,4-dihydroxy-2-naphthoate
Step 2 of 2: demethylmenaquinone methyltransferase (EC 2.1.1.163); 2-methoxy-6-polyprenyl-1,4-benzoquinol methylase (EC 2.1.1.201). Genes: ubiE (CNR27_04405, A0A290XCE1)
  a 2-demethylmenaquinol + S-adenosyl-L-methionine = a menaquinol + S-adenosyl-L-homocysteine + H(+) [RHEA:42640]
  a 2-methoxy-6-(all-trans-polyprenyl)benzene-1,4-diol + S-adenosyl-L-methionine = a 5-methoxy-2-methyl-3-(all-trans-polyprenyl)benzene-1,4-diol + S-adenosyl-L-homocysteine + H(+) [RHEA:28286]
